GMP biosynthesis in Leucopsar rothschildi

Class: Purine metabolism. Proteins placed by automatic annotation (unreviewed entries).

Sub-pathway: GMP from XMP (L-Gln route)
Step 1 of 1: GMP synthase (glutamine-hydrolyzing) (EC 6.3.5.2). Genes: Gmps (LEUROT_R09230, A0A7K8E9M7)
  XMP + L-glutamine + ATP + H2O = GMP + L-glutamate + AMP + diphosphate + 2 H(+) [RHEA:11680]
